Organism: Mus musculus (translated from human by orthology)
Evidence: text mining, prediction, high-throughput screens or automatic expansion of pathway diagrams; not curated as such by hand

Text-mined or predicted regulation:
- Transcription factors without a cited paper, each regulates transcription of [this gene product]: Cebpa, Ctcf, Foxa1, Gata3, Hnf4a, Spi1, Stat1 [PAZAR, DoRothEA confidence D]; Ets1 [JASPAR, PAZAR, DoRothEA confidence C]; Glyr1 [ReMap, DoRothEA confidence D]

Target: Pyroxd1
Identifier: Q3TMV7
Protein name: tRNA ligase complex-associated NAD(P)H dehydrogenase PYROXD1